MapMan bin: Chromatin organisation > post-translational histone modification > histone acetylation > NuA4 histone acetyltransferase complex > module shared with NuA4/SWR1 complexes > component ARP4
Species: Lotus japonicus
Database: MapMan bin assignment (PLAZA 5.0)
Identifier: 12.3.1.1.5.1
Parent bin: Chromatin organisation > post-translational histone modification > histone acetylation > NuA4 histone acetyltransferase complex > module shared with NuA4/SWR1 complexes

Genes assigned to this bin (1):
- Lj2g0020115
